Organism: Enterobacter genomosp. O. Proteins placed by automatic annotation (unreviewed entries).

Sub-pathway: L-leucine from 3-methyl-2-oxobutanoate
Step 1 of 4: 2-isopropylmalate synthase (EC 2.3.3.13). Genes: leuA (AWI28_03215, A0A0X4EFE8), leuA (AWI28_12035, A0A0X4EU87)
  3-methyl-2-oxobutanoate + acetyl-CoA + H2O = (2S)-2-isopropylmalate + CoA + H(+) [RHEA:21524]
Step 2 of 4: 3-isopropylmalate dehydratase (EC 4.2.1.33). Genes: leuC (AWI28_12025, A0A0X4EU73), leuD (AWI28_12020, A0A0X4EU95)
  (2R,3S)-3-isopropylmalate = (2S)-2-isopropylmalate [RHEA:32287]
Step 3 of 4: 3-isopropylmalate dehydrogenase (EC 1.1.1.85). Genes: leuB (AWI28_12030, A0A0X4EUB1)
  (2R,3S)-3-isopropylmalate + NAD(+) = 4-methyl-2-oxopentanoate + CO2 + NADH [RHEA:32271]
Step 4 of 4: branched-chain-amino-acid transaminase (EC 2.6.1.42). Genes: ilvE (AWI28_17395, A0A0X4ENB1)
  L-isoleucine + 2-oxoglutarate = (S)-3-methyl-2-oxopentanoate + L-glutamate [RHEA:24801]
  L-valine + 2-oxoglutarate = 3-methyl-2-oxobutanoate + L-glutamate [RHEA:24813]
  L-leucine + 2-oxoglutarate = 4-methyl-2-oxopentanoate + L-glutamate [RHEA:18321]

Pathway: L-leucine biosynthesis (amino-acid biosynthesis) in Enterobacter genomosp. O.
